Pyridoxal 5'-phosphate salvage in Lanius ludovicianus

Class: Cofactor metabolism. Proteins placed by automatic annotation (unreviewed entries).

Sub-pathway: pyridoxal 5'-phosphate from pyridoxal
Step 1 of 1: pyridoxal kinase (EC 2.7.1.35). Genes: Pdxk (LANLUD_R08267, A0A7K5S5X1)
  pyridoxal + ATP = pyridoxal 5'-phosphate + ADP + H(+) [RHEA:10224]
  pyridoxine + ATP = pyridoxine 5'-phosphate + ADP + H(+) [RHEA:25108]
  pyridoxamine + ATP = pyridoxamine 5'-phosphate + ADP + H(+) [RHEA:25104]

Sub-pathway: pyridoxal 5'-phosphate from pyridoxine 5'-phosphate
Step 1 of 1: pyridoxal 5'-phosphate synthase (EC 1.4.3.5). Genes: Pnpo (LANLUD_R08736, A0A7K5RCN6)
  pyridoxine 5'-phosphate + O2 = pyridoxal 5'-phosphate + H2O2 [RHEA:15149]
  pyridoxamine 5'-phosphate + O2 + H2O = pyridoxal 5'-phosphate + H2O2 + NH4(+) [RHEA:15817]
